# Chromatin organisation > post-translational histone modification > histone deacetylation > HD1 histone deacetylase family > class-I histone deacetylase activities > histone deacetylase (HDA8)

Organism: Trifolium pratense
Source: MapMan bin assignment (PLAZA 5.0)

Genes assigned to this bin (6):
TPR.G15586, TPR.G16172, TPR.G21609, TPR.G23175, TPR.G38531, TPR.G4207

Identifier: 12.3.2.1.1.3
Parent bin: Chromatin organisation > post-translational histone modification > histone deacetylation > HD1 histone deacetylase family > class-I histone deacetylase activities
